Pathway: Terpenoid backbone biosynthesis - Lactococcus allomyrinae
KEGG pathway lact00900
Organism: Lactococcus allomyrinae (Prokaryotes > Bacteria > Bacilli > Lactococcus)
The steps and any description are KEGG's general ones. This genome's genes are matched to them by orthology.
Class: Metabolism > Metabolism of terpenoids and polyketides

[C10-C20 isoprenoid biosynthesis, bacteria (module M00364, complete in this genome)]
Step 1: Dimethylallyl diphosphate + Isopentenyl diphosphate => Geranyl diphosphate. Dimethylallyl diphosphate + Isopentenyl diphosphate <=> Diphosphate + Geranyl diphosphate (R01658, EC 2.5.1.1). Catalysed by geranylgeranyl diphosphate synthase, type II: D7I46_05345.
Step 2: Geranyl diphosphate + Isopentenyl diphosphate => trans,trans-Farnesyl diphosphate. Geranyl diphosphate + Isopentenyl diphosphate <=> Diphosphate + trans,trans-Farnesyl diphosphate (R02003, EC 2.5.1.10). Catalysed by geranylgeranyl diphosphate synthase, type II: D7I46_05345.
Step 3: trans,trans-Farnesyl diphosphate + Isopentenyl diphosphate => Geranylgeranyl diphosphate. trans,trans-Farnesyl diphosphate + Isopentenyl diphosphate <=> Diphosphate + Geranylgeranyl diphosphate (R02061, EC 2.5.1.29). Catalysed by geranylgeranyl diphosphate synthase, type II: D7I46_05345.

[C5 isoprenoid biosynthesis, mevalonate pathway (module M00095, partly present)]
Step 1: Acetyl-CoA <=> Acetoacetyl-CoA. 2 Acetyl-CoA <=> CoA + Acetoacetyl-CoA (R00238, EC 2.3.1.9). Catalysed by acetyl-CoA C-acetyltransferase: D7I46_05710.
Step 2: Acetoacetyl-CoA + Acetyl-CoA => (S)-3-Hydroxy-3-methylglutaryl-CoA. (S)-3-Hydroxy-3-methylglutaryl-CoA + CoA <=> Acetyl-CoA + H2O + Acetoacetyl-CoA (R01978, EC 2.3.3.10). Catalysed by hydroxymethylglutaryl-CoA synthase: D7I46_05715.
Step 3: (S)-3-Hydroxy-3-methylglutaryl-CoA => (R)-Mevalonate. Reaction R02082. No gene is listed for this step.
Step 4: (R)-Mevalonate => (R)-5-Phosphomevalonate. ATP + (R)-Mevalonate <=> ADP + (R)-5-Phosphomevalonate (R02245, EC 2.7.1.36). Catalysed by mevalonate kinase: mvk (D7I46_12570).
Step 5: (R)-5-Phosphomevalonate => (R)-5-Diphosphomevalonate. ATP + (R)-5-Phosphomevalonate <=> ADP + (R)-5-Diphosphomevalonate (R03245, EC 2.7.4.2). Catalysed by phosphomevalonate kinase: D7I46_12590.
Step 6: (R)-5-Diphosphomevalonate => Isopentenyl diphosphate. ATP + (R)-5-Diphosphomevalonate <=> ADP + Orthophosphate + Isopentenyl diphosphate + CO2 (R01121, EC 4.1.1.33). Catalysed by diphosphomevalonate decarboxylase: mvaD (D7I46_12585).
Step 7: Isopentenyl diphosphate <=> Dimethylallyl diphosphate (R01123, EC 5.3.3.2). Catalysed by isopentenyl-diphosphate Delta-isomerase: D7I46_12595.

[Further reactions]
- (S)-3-Hydroxy-3-methylglutaryl-CoA <=> (R)-Mevalonate. (R)-Mevalonate + CoA + 2 NAD+ <=> (S)-3-Hydroxy-3-methylglutaryl-CoA + 2 NADH + 2 H+ (R02081, EC 1.1.1.88). Catalysed by hydroxymethylglutaryl-CoA reductase: D7I46_05705.
- trans,trans-Farnesyl diphosphate => di-trans,poly-cis-Undecaprenyl diphosphate. trans,trans-Farnesyl diphosphate + 8 Isopentenyl diphosphate <=> di-trans,poly-cis-Undecaprenyl diphosphate + 8 Diphosphate (R06447, EC 2.5.1.31). Catalysed by undecaprenyl diphosphate synthase: D7I46_08950.

[Modules complete in this genome]
- C10-C20 isoprenoid biosynthesis, bacteria (M00364)
